AGORA2 Enterococcus faecium ERR2221310: Pentose and glucuronate interconversions
Organism: Enterococcus faecium ERR2221310
10 reactions and 16 genes.

1. L-arabinitol:NADP oxidoreductase (ABTOXy), EC 1.1.1.21
   L-arabinitol + NADP+ <=> L-arabinose + H+ + NADPH  (cytosol)
   Genes: ERR2221310.contigs.RAST.CDS.2926

2. L-arabinose isomerase (ARAI), EC 5.3.1.4
   L-arabinose <=> L-Ribulose  (cytosol)
   Genes: ERR2221310.contigs.RAST.CDS.1823

3. glucuronate isomerase (D-glucuronate) (GUI1), EC 5.3.1.12
   D-glucuronate <=> D-Fructuronate  (cytosol)
   Genes: ERR2221310.contigs.RAST.CDS.736 or ERR2221310.contigs.RAST.CDS.1989

4. Mannonate oxidoreductase (MANAO), EC 1.1.1.57
   D-Mannonate + NAD+ <=> D-Fructuronate + H+ + NADH  (cytosol)
   Genes: ERR2221310.contigs.RAST.CDS.734 or ERR2221310.contigs.RAST.CDS.897

5. glucuronate isomerase (D-galacturonate) (GUI2), EC 5.3.1.12
   D-Galacturonate <=> D-Tagaturonate  (cytosol)
   Genes: ERR2221310.contigs.RAST.CDS.736 or ERR2221310.contigs.RAST.CDS.1989

6. tagaturonate reductase (TAGURr), EC 1.1.1.58
   D-Altronate + NAD+ <=> H+ + NADH + D-Tagaturonate  (cytosol)
   Genes: ERR2221310.contigs.RAST.CDS.1987

7. D-mannonate hydrolyase (MNNH), EC 4.2.1.8
   D-Mannonate => 2-Dehydro-3-deoxy-D-gluconate + H2O  (cytosol)
   Genes: ERR2221310.contigs.RAST.CDS.896 or ERR2221310.contigs.RAST.CDS.735 or ERR2221310.contigs.RAST.CDS.2334

8. 2-dehydro-3-deoxygluconokinase (DDGLK), EC 2.7.1.178, 2.7.1.45
   2-Dehydro-3-deoxy-D-gluconate + ATP => 2-Dehydro-3-deoxy-D-gluconate 6-phosphate + ADP + H+  (cytosol)
   Genes: ERR2221310.contigs.RAST.CDS.2040 or ERR2221310.contigs.RAST.CDS.1622

9. L-ribulose-phosphate 4-epimerase (RBP4E), EC 5.1.3.4
   L-Ribulose 5-phosphate <=> D-xylulose 5-phosphate(2-)  (cytosol)
   Genes: ERR2221310.contigs.RAST.CDS.187 or ERR2221310.contigs.RAST.CDS.651 or ERR2221310.contigs.RAST.CDS.1824

10. Rhamnulokinase (RMK2), EC 2.7.1.5
   ATP + L-xylulose <=> ADP + H+ + L-Xylulose 1-phosphate  (cytosol)
   Genes: ERR2221310.contigs.RAST.CDS.2033